MapMan bin: RNA processing > pre-mRNA splicing > U6-associated LSm accessory ribonucleoprotein complex > component LSm8
Species: Davidia involucrata
Database: MapMan bin assignment (PLAZA 5.0)
Identifier: 16.2.3.8
Parent bin: RNA processing > pre-mRNA splicing > U6-associated LSm accessory ribonucleoprotein complex

Genes assigned to this bin (2):
- Dinv28272
- Dinv19096
